# Grk1
Organism: Mus musculus (translated from human by orthology)
Identifier: G3X905

Regulation collected from pathway and interaction resources:
- Grk1 inhibits Grk1 [HPRD, HPRD-phos, Kinexus, PhosphoSite, SIGNOR, dbPTM, iPTMnet, phosphoELM; PMID 1527025, 15946941, 18339619]
- Prkaca (cAMP-dependent protein kinase catalytic subunit alpha) acts on Grk1 [HPRD, Kinexus, PhosphoSite, iPTMnet, phosphoELM; PMID 15946941]
- Signalling regulators without a cited paper, each acts on Grk1: Prkx [HPRD, PhosphoSite, phosphoELM]